EIF5A hypusination in Thermococcus celer Vu 13 = JCM 8558

Class: Protein modification. Proteins placed by automatic annotation (unreviewed entries).

Member: deoxyhypusine synthase (EC 2.5.1.46). Genes: dys (A3L02_03835, A0A218P1E0)
  [eIF5A protein]-L-lysine + spermidine = [eIF5A protein]-deoxyhypusine + propane-1,3-diamine [RHEA:33299]
